A KEGG organism pathway
Organism: Caproiciproducens sp. NJN-50 (Prokaryotes > Bacteria > Clostridia > Caproiciproducens)
Projected from a reference pathway through KEGG orthologs, so not all of it need apply to this organism.
Only part of this genome's gene assignments is listed here.

## Reaction sequence 1 (genes listed for only part of it)
(1) D-Glyceraldehyde 3-phosphate + Pyruvate <=> 1-Deoxy-D-xylulose 5-phosphate. Pyruvate + D-Glyceraldehyde 3-phosphate <=> 1-Deoxy-D-xylulose 5-phosphate + CO2 (R05636, EC 2.2.1.7). Catalysed by 1-deoxy-D-xylulose-5-phosphate synthase: dxs (EQM14_08010).
(2) 1-Deoxy-D-xylulose 5-phosphate => 2-C-Methyl-D-erythritol 4-phosphate. 2-C-Methyl-D-erythritol 4-phosphate + NADP+ <=> 1-Deoxy-D-xylulose 5-phosphate + NADPH + H+ (R05688, EC 1.1.1.267). Catalysed by 1-deoxy-D-xylulose-5-phosphate reductoisomerase: EQM14_08150.
(3) 2-C-Methyl-D-erythritol 4-phosphate => 4-(Cytidine 5'-diphospho)-2-C-methyl-D-erythritol. 2-C-Methyl-D-erythritol 4-phosphate + CTP <=> 4-(Cytidine 5'-diphospho)-2-C-methyl-D-erythritol + Diphosphate (R05633, EC 2.7.7.60). Catalysed by 2-C-methyl-D-erythritol 4-phosphate cytidylyltransferase: ispD (EQM14_12205).
(4) 4-(Cytidine 5'-diphospho)-2-C-methyl-D-erythritol => 2-Phospho-4-(cytidine 5'-diphospho)-2-C-methyl-D-erythritol. 4-(Cytidine 5'-diphospho)-2-C-methyl-D-erythritol + ATP <=> 2-Phospho-4-(cytidine 5'-diphospho)-2-C-methyl-D-erythritol + ADP (R05634, EC 2.7.1.148). Catalysed by 4-diphosphocytidyl-2-C-methyl-D-erythritol kinase: ispE (EQM14_08335).
(5) 2-Phospho-4-(cytidine 5'-diphospho)-2-C-methyl-D-erythritol => 2-C-Methyl-D-erythritol 2,4-cyclodiphosphate. 2-Phospho-4-(cytidine 5'-diphospho)-2-C-methyl-D-erythritol <=> 2-C-Methyl-D-erythritol 2,4-cyclodiphosphate + CMP (R05637, EC 4.6.1.12). Catalysed by 2-C-methyl-D-erythritol 2,4-cyclodiphosphate synthase: EQM14_12200.
(6) 2-C-Methyl-D-erythritol 2,4-cyclodiphosphate => 1-Hydroxy-2-methyl-2-butenyl 4-diphosphate. 2-C-Methyl-D-erythritol 2,4-cyclodiphosphate + 2 Reduced ferredoxin <=> 1-Hydroxy-2-methyl-2-butenyl 4-diphosphate + H2O + 2 Oxidized ferredoxin (R08689, EC 1.17.7.1). Catalysed by (E)-4-hydroxy-3-methylbut-2-enyl-diphosphate synthase: EQM14_08140. Alternatively: 1-Hydroxy-2-methyl-2-butenyl 4-diphosphate + H2O + Oxidized flavodoxin <=> 2-C-Methyl-D-erythritol 2,4-cyclodiphosphate + Reduced flavodoxin (R10859, EC 1.17.7.3). Catalysed by (E)-4-hydroxy-3-methylbut-2-enyl-diphosphate synthase: EQM14_08140.
(7) 1-Hydroxy-2-methyl-2-butenyl 4-diphosphate => Isopentenyl diphosphate. Reaction R05884.
(8) Isopentenyl diphosphate <=> Dimethylallyl diphosphate. Reaction R01123.

## Reaction sequence 2
(1) Dimethylallyl diphosphate + Isopentenyl diphosphate => Geranyl diphosphate. Dimethylallyl diphosphate + Isopentenyl diphosphate <=> Diphosphate + Geranyl diphosphate (R01658, EC 2.5.1.1). Catalysed by geranylgeranyl diphosphate synthase, type II: EQM14_07735.
(2) Geranyl diphosphate + Isopentenyl diphosphate => trans,trans-Farnesyl diphosphate. Geranyl diphosphate + Isopentenyl diphosphate <=> Diphosphate + trans,trans-Farnesyl diphosphate (R02003, EC 2.5.1.10). Catalysed by geranylgeranyl diphosphate synthase, type II: EQM14_07735.
(3) trans,trans-Farnesyl diphosphate + Isopentenyl diphosphate => Geranylgeranyl diphosphate. trans,trans-Farnesyl diphosphate + Isopentenyl diphosphate <=> Diphosphate + Geranylgeranyl diphosphate (R02061, EC 2.5.1.29). Catalysed by geranylgeranyl diphosphate synthase, type II: EQM14_07735.

## Further reactions
* Acetyl-CoA <=> Acetoacetyl-CoA. 2 Acetyl-CoA <=> CoA + Acetoacetyl-CoA (R00238, EC 2.3.1.9). Catalysed by acetyl-CoA C-acetyltransferase: EQM14_03075, EQM14_06420, EQM14_12285.
* trans,trans-Farnesyl diphosphate => di-trans,poly-cis-Undecaprenyl diphosphate. trans,trans-Farnesyl diphosphate + 8 Isopentenyl diphosphate <=> di-trans,poly-cis-Undecaprenyl diphosphate + 8 Diphosphate (R06447, EC 2.5.1.31). Catalysed by undecaprenyl diphosphate synthase: EQM14_05275, EQM14_08160.

This pathway is Terpenoid backbone biosynthesis - Caproiciproducens sp. NJN-50.
KEGG pathway capr00900
Class: Metabolism > Metabolism of terpenoids and polyketides
